Serotonin biosynthesis in Ifrita kowaldi

Class: Aromatic compound metabolism. Proteins placed by automatic annotation (unreviewed entries).

Sub-pathway: serotonin from L-tryptophan
Step 1 of 2: tryptophan 5-monooxygenase (EC 1.14.16.4). Genes: Tph2 (IFRKOW_R12344, A0A7K6PG47), Tph1 (IFRKOW_R09201, A0A7K6PL56)
  (6R)-L-erythro-5,6,7,8-tetrahydrobiopterin + L-tryptophan + O2 = 5-hydroxy-L-tryptophan + (4aS,6R)-4a-hydroxy-L-erythro-5,6,7,8-tetrahydrobiopterin [RHEA:16709]
